Arginine and proline metabolism - Exiguobacterium aurantiacum
KEGG pathway eaur00330
Organism: Exiguobacterium aurantiacum (Prokaryotes > Bacteria > Bacilli > Exiguobacterium)
Projected from a reference pathway through KEGG orthologs, so not all of it need apply to this organism.
Class: Metabolism > Amino acid metabolism

Polyamine biosynthesis, arginine => agmatine => putrescine => spermidine (module M00133, complete in this genome)
1) L-Arginine => Agmatine. L-Arginine <=> Agmatine + CO2 (R00566, EC 4.1.1.19). Catalysed by arginine decarboxylase: NMQ00_10115.
2) Agmatine => Putrescine. Agmatine + H2O <=> Putrescine + Urea (R01157, EC 3.5.3.11). Catalysed by agmatinase: speB (NMQ00_02060).
3) New starting compound: S-Adenosyl-L-methionine => S-Adenosylmethioninamine. S-Adenosyl-L-methionine + H+ <=> S-Adenosylmethioninamine + CO2 (R00178, EC 4.1.1.50). Catalysed by S-adenosylmethionine decarboxylase: speD (NMQ00_05880).
4) S-Adenosylmethioninamine + Putrescine => Spermidine. S-Adenosylmethioninamine + Putrescine <=> 5'-Methylthioadenosine + Spermidine (R01920, EC 2.5.1.16). Catalysed by spermidine synthase: speE (NMQ00_02055).

Proline metabolism (module M00972, complete in this genome)
1) L-Ornithine <=> L-Glutamate 5-semialdehyde. L-Ornithine + 2-Oxoglutarate <=> L-Glutamate 5-semialdehyde + L-Glutamate (R00667, EC 2.6.1.13). Catalysed by ornithine--oxo-acid transaminase: NMQ00_12915.
2) L-Glutamate 5-semialdehyde <=> (S)-1-Pyrroline-5-carboxylate. L-Glutamate 5-semialdehyde <=> (S)-1-Pyrroline-5-carboxylate + H2O (R03314). Non-enzymatic.
3) (S)-1-Pyrroline-5-carboxylate <=> L-Proline. L-Proline + NAD+ <=> (S)-1-Pyrroline-5-carboxylate + NADH + H+ (R01248, EC 1.5.1.2). Catalysed by pyrroline-5-carboxylate reductase: NMQ00_12800. Alternatively: L-Proline + NADP+ <=> (S)-1-Pyrroline-5-carboxylate + NADPH + H+ (R01251, EC 1.5.1.2). Catalysed by pyrroline-5-carboxylate reductase: NMQ00_12800.
4) L-Proline => (S)-1-Pyrroline-5-carboxylate. L-Proline + Quinone <=> (S)-1-Pyrroline-5-carboxylate + Hydroquinone (R01253, EC 1.5.5.2). Catalysed by proline dehydrogenase: NMQ00_05055.

Further reactions
- N4-Acetylaminobutanal => 4-Acetamidobutanoate. N4-Acetylaminobutanal + NAD+ + H2O <=> 4-Acetamidobutanoate + NADH + H+ (R05050, EC 1.2.1.3). Catalysed by aldehyde dehydrogenase (NAD+): NMQ00_12565.
- L-Glutamate 5-semialdehyde => L-Glutamate. L-Glutamate 5-semialdehyde + NADP+ + H2O <=> L-Glutamate + NADPH + H+ (R13148, EC 1.2.1.88). Catalysed by 1-pyrroline-5-carboxylate dehydrogenase: pruA (NMQ00_04095).
- L-Arginine => L-Ornithine. L-Arginine + H2O <=> L-Ornithine + Urea (R00551, EC 3.5.3.1). Catalysed by arginase: rocF (NMQ00_00895).
- N(omega)-Hydroxyarginine => Nitric oxide. 2 N(omega)-Hydroxyarginine + Reduced flavodoxin + 2 Oxygen <=> 2 L-Citrulline + 2 Nitric oxide + Oxidized flavodoxin + 2 H2O (R11713, EC 1.14.14.47). Catalysed by nitric-oxide synthase, bacterial: NMQ00_04000.
- 4-Guanidinobutanamide => 4-Guanidinobutanoate. 4-Guanidinobutanamide + H2O <=> 4-Guanidinobutanoate + Ammonia (R03180, EC 3.5.1.4). Catalysed by amidase: NMQ00_07435.
- L-Arginine => N(omega)-Hydroxyarginine. 2 L-Arginine + 2 Reduced flavodoxin + 2 Oxygen <=> 2 N(omega)-Hydroxyarginine + 2 Oxidized flavodoxin + 2 H2O (R11712, EC 1.14.14.47). Catalysed by nitric-oxide synthase, bacterial: NMQ00_04000.
- 4-Aminobutyraldehyde => 4-Aminobutanoate. 4-Aminobutyraldehyde + NADP+ + H2O <=> 4-Aminobutanoate + NADPH + H+ (R01986, EC 1.2.1.3). Catalysed by aldehyde dehydrogenase (NAD+): NMQ00_12565.
- 4-Aminobutyraldehyde => 4-Aminobutanoate. 4-Aminobutyraldehyde + NAD+ + H2O <=> 4-Aminobutanoate + NADH + H+ (R02549, EC 1.2.1.3). Catalysed by aldehyde dehydrogenase (NAD+): NMQ00_12565.
- L-Glutamate 5-semialdehyde => L-Glutamate. L-Glutamate 5-semialdehyde + NAD+ + H2O <=> L-Glutamate + NADH + H+ (R00245, EC 1.2.1.88). Catalysed by 1-pyrroline-5-carboxylate dehydrogenase: pruA.
- (S)-1-Pyrroline-5-carboxylate => L-Glutamate. (S)-1-Pyrroline-5-carboxylate + NAD+ + 2 H2O <=> L-Glutamate + NADH + H+ (R00707, EC 1.2.1.88). Catalysed by 1-pyrroline-5-carboxylate dehydrogenase: pruA.
- L-1-Pyrroline-3-hydroxy-5-carboxylate => Hydroxyproline. Hydroxyproline + NAD+ <=> L-1-Pyrroline-3-hydroxy-5-carboxylate + NADH + H+ (R03291, EC 1.5.1.2). Catalysed by pyrroline-5-carboxylate reductase: NMQ00_12800.
- L-1-Pyrroline-3-hydroxy-5-carboxylate => Hydroxyproline. Hydroxyproline + NADP+ <=> L-1-Pyrroline-3-hydroxy-5-carboxylate + NADPH + H+ (R03293, EC 1.5.1.2). Catalysed by pyrroline-5-carboxylate reductase: NMQ00_12800.
- L-4-Hydroxyglutamate semialdehyde => L-erythro-4-Hydroxyglutamate. L-erythro-4-Hydroxyglutamate + NADH + H+ <=> L-4-Hydroxyglutamate semialdehyde + NAD+ + H2O (R05051, EC 1.2.1.88). Catalysed by 1-pyrroline-5-carboxylate dehydrogenase: pruA.
- L-erythro-4-Hydroxyglutamate => (4R)-4-Hydroxy-2-oxoglutarate. L-erythro-4-Hydroxyglutamate + 2-Oxoglutarate <=> (4R)-4-Hydroxy-2-oxoglutarate + L-Glutamate (R05052, EC 2.6.1.1). Catalysed by aspartate aminotransferase: NMQ00_08960.
- L-1-Pyrroline-3-hydroxy-5-carboxylate => L-erythro-4-Hydroxyglutamate. L-1-Pyrroline-3-hydroxy-5-carboxylate + NAD+ + 2 H2O <=> L-erythro-4-Hydroxyglutamate + NADH + H+ (R04444, EC 1.2.1.88). Catalysed by 1-pyrroline-5-carboxylate dehydrogenase: pruA.
- L-1-Pyrroline-3-hydroxy-5-carboxylate => L-erythro-4-Hydroxyglutamate. L-1-Pyrroline-3-hydroxy-5-carboxylate + NADP+ + 2 H2O <=> L-erythro-4-Hydroxyglutamate + NADPH + H+ (R04445, EC 1.2.1.88). Catalysed by 1-pyrroline-5-carboxylate dehydrogenase: pruA.

Modules complete in this genome
- Polyamine biosynthesis, arginine => agmatine => putrescine => spermidine (M00133)
- Proline degradation, proline => glutamate (M00970)
- Proline metabolism (M00972)
